One subsystem of EMBL GEMs Brevibacillus choshinensis DSM 8552, a genome-scale metabolic model of Brevibacillus choshinensis DSM 8552: 11 reactions and 1 gene.
The model file names no subsystems; reactions are grouped by the subsystem or pathway that their identifiers have in BiGG, VMH, KEGG or MetaCyc, so a group may be only a fragment of its pathway.

- 2-Dehydro-D-gluconate [extracellular space] ⇌ 2-Dehydro-D-gluconate [periplasm]. Ketogluconate transport via diffusion  extracellular to periplasm, no gene assigned.
- 3-Methylbutanoic acid [extracellular space] ⇌ 3-Methylbutanoic acid [periplasm]. 3-methylbutanoic acid transport via diffusion (extracellular to periplasm), encoded by WP_055747561.1.
- 4-Hydroxybenzaldehyde [extracellular space] ⇌ 4-Hydroxybenzaldehyde [periplasm]. 4-hydroxybenzaldehyde transport via diffusion (extracellular to periplasm), encoded by WP_055747561.1.
- 4-Hydroxybenzoate [extracellular space] ⇌ 4-Hydroxybenzoate [periplasm]. 4-Hydroxybenzoate transport (extracellular), encoded by WP_055747561.1.
- Benzaldehyde [periplasm] ⇌ Benzaldehyde [extracellular space]. Benzaldehyde transport via diffusion (Extra-organism to periplasm), encoded by WP_055747561.1.
- Benzoate [extracellular space] ⇌ Benzoate [periplasm]. Benzoate transport via diffusion (extracellular to periplasm), encoded by WP_055747561.1.
- Chromate [extracellular space] ⇌ Chromate [periplasm]. Cromate transport via diffusion (extracellular to periplasm), encoded by WP_055747561.1.
- Guanine [extracellular space] ⇌ Guanine [periplasm]. Guanine transport via diffusion (extracellular to periplasm), encoded by WP_055747561.1.
- 4-Hydroxyphenylacetate [extracellular space] ⇌ 4-Hydroxyphenylacetate [periplasm]. 4-hydroxyphenylacetate transport via diffusion (extracellular to periplasm), no gene assigned.
- Oxalate [extracellular space] ⇌ Oxalate [periplasm]. Oxalate:Formate antiporter (extracellular to periplasm), encoded by WP_055747561.1.
- Toluene [extracellular space] ⇌ Toluene [periplasm]. Toluene  outer membrane porin transport, encoded by WP_055747561.1.

Subsystem: Transport, Outer Membrane